Organism: Amylibacter IMCC11727, genome GCF_029854195.1 (Alphaproteobacteria); 6 of 12 orthologous groups of one pathway present.

- RlmE, 23S rRNA U2552 (ribose-2'-O)-methylase RlmE/FtsJ (COG0293; EC 2.1.1.166): QBD29_RS09370 (WP_280097827.1, 235 aa)
  uridine(2552) in 23S rRNA + S-adenosyl-L-methionine = 2'-O-methyluridine(2552) in 23S rRNA + S-adenosyl-L-homocysteine + H(+)
- RlmH, 23S rRNA pseudoU1915 N3-methylase RlmH (COG1576; EC 2.1.1.177): QBD29_RS00635 (WP_280099409.1, 157 aa)
  pseudouridine(1915) in 23S rRNA + S-adenosyl-L-methionine = N(3)-methylpseudouridine(1915) in 23S rRNA + S-adenosyl-L-homocysteine + H(+)
- RlmJ, 23S rRNA A2030 N6-methylase RlmJ (COG2961; EC 2.1.1.266): QBD29_RS03145 (WP_280099868.1, 297 aa)
  adenosine(2030) in 23S rRNA + S-adenosyl-L-methionine = N(6)-methyladenosine(2030) in 23S rRNA + S-adenosyl-L-homocysteine + H(+)
- RlmK, 23S rRNA G2069 N7-methylase RlmK or C1962 C5-methylase RlmI (COG1092; EC 2.1.1.264): QBD29_RS13070 (WP_280098532.1, 397 aa)
  guanosine(2069) in 23S rRNA + S-adenosyl-L-methionine = N(2)-methylguanosine(2069) in 23S rRNA + S-adenosyl-L-homocysteine + H(+)
- RlmN, 23S rRNA A2503 and tRNA A37 adenine C2-methylase RlmN (COG0820; EC 2.1.1.192): QBD29_RS01735 (WP_280099616.1, 390 aa)
  (1) adenosine(2503) in 23S rRNA + 2 reduced [2Fe-2S]-[ferredoxin] + 2 S-adenosyl-L-methionine = 2-methyladenosine(2503) in 23S rRNA + 5'-deoxyadenosine + L-methionine + 2 oxidized [2Fe-2S]-[ferredoxin] + S-adenosyl-L-homocysteine. (2) adenosine(37) in tRNA + 2 reduced [2Fe-2S]-[ferredoxin] + 2 S-adenosyl-L-methionine = 2-methyladenosine(37) in tRNA + 5'-deoxyadenosine + L-methionine + 2 oxidized [2Fe-2S]-[ferredoxin] + S-adenosyl-L-homocysteine
- RluA, 23S rRNA- or tRNA-specific pseudouridine synthase RluA (COG0564; EC 5.4.99.28;EC 5.4.99.29): QBD29_RS02645 (WP_280099781.1, 223 aa), QBD29_RS03460 (WP_280099930.1, 350 aa), QBD29_RS12550 (WP_280098437.1, 345 aa)
  uridine(32) in tRNA = pseudouridine(32) in tRNA; uridine(746) in 23S rRNA = pseudouridine(746) in 23S rRNA
Not found in this genome: RlmF (COG3129), RlmL (COG0116), RlmM (COG2933), RlhA (COG0826), MrnC (COG1939), YhaM (COG3481)

Pathway or system: 23S rRNA modification.
